AGORA2 Ochrobactrum anthropi CTS 325: Geraniol degradation
Organism: Ochrobactrum anthropi CTS 325
3 reactions and 12 genes.
Reactions are grouped by the subsystem they have in other AGORA2 strains.

reaction | equation | compartment | EC | gene rule | PMID
GDPDPL: geranyl-diphosphate diphosphate-lyase [(3R)-linalool-forming] | Geranyl diphosphate + H2O <=> (3R)-Linalool + Diphosphate | cytoplasm | - | IR196_RS19350 or Q7K_RS0110055 | -
GRNLOR: geranial:NAD+ oxidoreductase | H2O + NAD+ + trans-Citral <=> Geranic acid + 2 H+ + NADH | cytoplasm | - | IR196_RS01635 or Q7K_RS0105335 | -
HMHOR: 3-hydroxy-5-methylhex-4-enoyl-CoA:NAD+ oxidoreductase | 3-Hydroxy-5-methylhex-4-enoyl-CoA + NAD+ <=> 5-Methyl-3-oxo-4-hexenoyl-CoA + H+ + NADH | cytoplasm | - | Q7K_RS0117920 or IR196_RS05575 or Q7K_RS0108980 or WP_029376202.1 or IR196_RS05555 or IR196_RS05630 or Q7K_RS0109040 or Q7K_RS0122530 | -

Genes: IR196_RS19350, Q7K_RS0110055, IR196_RS01635, Q7K_RS0105335, Q7K_RS0117920, IR196_RS05575, Q7K_RS0108980, WP_029376202.1, IR196_RS05555, IR196_RS05630, Q7K_RS0109040, Q7K_RS0122530